# Protein modification > phosphorylation > protein kinase (WEE)

Organism: Elaeis guineensis
Source: MapMan bin assignment (PLAZA 5.0)

Genes assigned to this bin (1):
- p5.00_sc00036_p0136

Identifier: 18.4.19
Parent bin: Protein modification > phosphorylation
